# signalling > MAP kinases;signalling > receptor kinases > legume-lectin;protein > postranslational modification

Organism: Chlamydomonas reinhardtii
Source: MapMan bin assignment (MapMan 3, JGI v5.5)

Genes assigned to this bin (1):
- CHLRE_09g387023v5 (uncharacterized protein)

Parent bin: signalling > MAP kinases;signalling > receptor kinases > legume-lectin;protein
